Organism: Zea mays Ki3
Source: MaizeGDB_E2P2_Ki3 E2P2 pathway table (computationally predicted pathway/genome database)

Steps:
1. chorismate => isochorismate (EC 5.4.4.2)
   enzyme: isochorismate synthase, encoded by Zm00029ab325680
2. H+ + isochorismate + 2-oxoglutarate => (1R,2S,5S,6S)-2-succinyl-5-enolpyruvyl-6-hydroxycyclohex-3-ene-1-carboxylate + CO2 (EC 2.2.1.9)
   enzyme: 2-succinyl-5-enolpyruvyl-6-hydroxy-3-cyclohexene-1-carboxylic-acid synthase, encoded by Zm00029ab255180
3. (1R,2S,5S,6S)-2-succinyl-5-enolpyruvyl-6-hydroxycyclohex-3-ene-1-carboxylate => (1R,6R)-6-hydroxy-2-succinylcyclohexa-2,4-diene-1-carboxylate + pyruvate (EC 4.2.99.20)
   enzyme: 2-succinyl-6-hydroxy-2,4-cyclohexadiene-1-carboxylate synthase, encoded by Zm00029ab150650, Zm00029ab255180
4. (1R,6R)-6-hydroxy-2-succinylcyclohexa-2,4-diene-1-carboxylate => 2-succinylbenzoate + H2O (EC 4.2.1.113)
   enzyme: o-succinylbenzoate synthase, encoded by Zm00029ab255180
5. ATP + 2-succinylbenzoate + coenzyme A => 4-(2'-carboxyphenyl)-4-oxobutyryl-CoA + ADP + phosphate (EC 6.2.1.26)
   enzyme: o-succinylbenzoate--CoA ligase, encoded by Zm00029ab273410
6. H+ + 4-(2'-carboxyphenyl)-4-oxobutyryl-CoA => 1,4-dihydroxy-2-naphthoyl-CoA + H2O (EC 4.1.3.36)
   enzyme: 1,4-dihydroxy-2-naphthoyl-CoA synthase, encoded by Zm00029ab163230
7. 1,4-dihydroxy-2-naphthoyl-CoA + H2O => H+ + 1,4-dihydroxy-2-naphthoate + coenzyme A (EC 3.1.2.28)
   enzyme: 1,4-dihydroxy-2-naphthoyl-CoA hydrolase, encoded by Zm00029ab034390, Zm00029ab224570, Zm00029ab255180, Zm00029ab321370, Zm00029ab436460, Zm00029ab436470

Genes (10): Zm00029ab325680, Zm00029ab255180, Zm00029ab150650, Zm00029ab273410, Zm00029ab163230, Zm00029ab034390, Zm00029ab224570, Zm00029ab321370, Zm00029ab436460, Zm00029ab436470

Pathway name: 1,4-dihydroxy-2-naphthoate biosynthesis II (plants)

Identifier: PWY-5791
Synonyms: DHNA biosynthesis
Pathway class: 1,4-Dihydroxy-2-Naphthoate Biosynthesis
Linked pathways: chorismate -> chorismate biosynthesis I

Summary (from the reference record of this pathway):
1,4-dihydroxy-2-naphthoate is a branch point metabolite leading to the biosynthesis of menaquinone (vitamin K2, in bacteria), phylloquinone (vitamin K1 in plants), and many plant pigments, including some two-ring naphthoquinones (such as lawsone and juglone) and the three-ring anthraquinones (such as alizarin and munjistin). These pigments are mostly found in Rubiaceae, where at least some of them are phytoalexins involved in plant defense. Many of these pigments were used as dyes since the early human history. The benzenoid ring (or A ring) of 1,4-dihydroxy-2-naphthoate is derived from chorismate, derived via the shikimate pathway. The quinone ring (or B ring) is formed by addition of 2-oxoglutarate. In plant cell cultures protein synthesis and enzyme activities of isochorismate synthase, O-succinylbenzoate synthase, and O-succinylbenzoate-CoA ligase were found coincide with quinone production. Note that the plant pathway and the bacterial pathway differ at the step of O-succinylbenzoate-CoA ligase. The plant enzyme, shown here, hydrolyzes ATP to ADP and phosphate. The bacterial enzymes, such as o-succinylbenzoate—CoA ligase from Escherichia coli, hydrolyze ATP to AMP and pyrophosphate.
